Glycerophospholipid metabolism in Idiomarina loihiensis L2TR (part 1 of 2)
Subsystem of EMBL GEMs Idiomarina loihiensis L2TR, a genome-scale metabolic model of Idiomarina loihiensis L2TR. It holds 185 reactions and 22 genes.
The model file names no subsystems; reactions are grouped by the subsystem or pathway that their identifiers have in BiGG, VMH, KEGG or MetaCyc, so a group may be only a fragment of its pathway.

- Dodecanoyl-ACP (n-C12:0ACP) + H+ + Phosphate -> Acyl carrier protein + Dodecanoly-phosphate (n-C12:0) in the cytosol. Acyl-(acyl carrier protein):phosphate acyltransferase (C12:0), encoded by acpP [WP_011234585_1] and plsX [WP_011234589_1].
- Dodecanoly-phosphate (n-C12:0) + Glycerol 3-phosphate -> 1-dodecanoyl-sn-glycerol 3-phosphate + H+ + Phosphate in the cytosol. Acyl-phosphate:glycerol-3-phosphate acyltransferase (C12:0), encoded by plsY [WP_011235197_1].
- 1-dodecanoyl-sn-glycerol 3-phosphate + Dodecanoyl-ACP (n-C12:0ACP) -> Acyl carrier protein + 1,2-didodecanoyl-sn-glycerol 3-phosphate in the cytosol. 1-tetradecanoyl-sn-glycerol 3-phosphate O-acyltransferase (n-C12:0) (EC 2.3.1.51), encoded by IL_RS00640 [WP_011233389_1] or IL_RS10040 [WP_011235180_1] or IL_RS11010 [WP_011235372_1].
- CTP + H+ + 1,2-didodecanoyl-sn-glycerol 3-phosphate -> CDP-1,2-didodecanoylglycerol + Diphosphate in the cytosol. CDP-diacylglycerol synthetase (n-C12:0) (EC 2.7.7.41), encoded by IL_RS04280 [WP_011234091_1].
- CDP-1,2-didodecanoylglycerol + Glycerol 3-phosphate -> CMP + H+ + Phosphatidylglycerophosphate (didodecanoyl, n-C12:0) in the cytosol. Phosphatidylglycerol synthase (n-C12:0) (EC 2.7.8.5), encoded by pgsA [WP_011233905_1].
- H2O + Phosphatidylglycerophosphate (didodecanoyl, n-C12:0) -> Phosphatidylglycerol (didodecanoyl, n-C12:0) + Phosphate in the cytosol. Phosphatidylglycerol phosphate phosphatase (n-C14:0) (EC 3.1.3.27), encoded by IL_RS10985 [WP_011235367_1].
- CDP-1,2-didodecanoylglycerol + L-Serine -> CMP + H+ + Phosphatidylserine (didodecanoyl, n-C12:0) in the cytosol. Phosphatidylserine syntase (n-C12:0) (EC 2.7.8.8), encoded by pssA [WP_011234431_1].
- H+ + Phosphatidylserine (didodecanoyl, n-C12:0) -> CO2 + Phosphatidylethanolamine (didodecanoyl, n-C12:0) in the cytosol. Phosphatidylserine decarboxylase (n-C12:0) (EC 4.1.1.65), encoded by asd [WP_011235528_1].
- H2O + 1,2-didodecanoyl-sn-glycerol 3-phosphate -> 1,2-Diacyl-sn-glycerol (didodecanoyl, n-C12:0) + Phosphate in the cytosol. Phosphatidate phosphatase (n-C12:0), no gene assigned.
- 1,2-Diacyl-sn-glycerol (didodecanoyl, n-C12:0) + ATP -> ADP + H+ + 1,2-didodecanoyl-sn-glycerol 3-phosphate in the cytosol. Diacylglycerol kinase (n-C12:0), encoded by IL_RS00455 [WP_011233352_1] or IL_RS08440 [WP_011234888_1].
- H+ + Myristoyl-ACP (n-C14:0ACP) + Phosphate -> Acyl carrier protein + Tetradecanoyl-phosphate (n-C14:0) in the cytosol. Acyl-(acyl carrier protein):phosphate acyltransferase (C14:0), encoded by acpP [WP_011234585_1] and plsX [WP_011234589_1].
- Glycerol 3-phosphate + Tetradecanoyl-phosphate (n-C14:0) -> 1-tetradecanoyl-sn-glycerol 3-phosphate + H+ + Phosphate in the cytosol. Acyl-phosphate:glycerol-3-phosphate acyltransferase (C14:0), encoded by plsY [WP_011235197_1].
- 1-tetradecanoyl-sn-glycerol 3-phosphate + Myristoyl-ACP (n-C14:0ACP) -> Acyl carrier protein + 1,2-ditetradecanoyl-sn-glycerol 3-phosphate in the cytosol. 1-tetradecanoyl-sn-glycerol 3-phosphate O-acyltransferase (n-C14:0) (EC 2.3.1.51), encoded by IL_RS00640 [WP_011233389_1] or IL_RS10040 [WP_011235180_1] or IL_RS11010 [WP_011235372_1].
- CTP + H+ + 1,2-ditetradecanoyl-sn-glycerol 3-phosphate -> CDP-1,2-ditetradecanoylglycerol + Diphosphate in the cytosol. CDP-diacylglycerol synthetase (n-C14:0) (EC 2.7.7.41), encoded by IL_RS04280 [WP_011234091_1].
- CDP-1,2-ditetradecanoylglycerol + Glycerol 3-phosphate -> CMP + H+ + Phosphatidylglycerophosphate (ditetradecanoyl, n-C14:0) in the cytosol. Phosphatidylglycerol synthase (n-C14:0), encoded by pgsA [WP_011233905_1].
- H2O + Phosphatidylglycerophosphate (ditetradecanoyl, n-C14:0) -> Phosphatidylglycerol (ditetradecanoyl, n-C14:0) + Phosphate in the cytosol. Phosphatidylglycerol phosphate phosphatase (n-C14:0), encoded by IL_RS10985 [WP_011235367_1].
- CDP-1,2-ditetradecanoylglycerol + L-Serine -> CMP + H+ + Phosphatidylserine (ditetradecanoyl, n-C14:0) in the cytosol. Phosphatidylserine syntase (n-C14:0), no gene assigned.
- H+ + Phosphatidylserine (ditetradecanoyl, n-C14:0) -> CO2 + Phosphatidylethanolamine (ditetradecanoyl, n-C14:0) in the cytosol. Phosphatidylserine decarboxylase (n-C14:0), encoded by asd [WP_011235528_1].
- H2O + 1,2-ditetradecanoyl-sn-glycerol 3-phosphate -> 1,2-Diacyl-sn-glycerol (ditetradecanoyl, n-C14:0) + Phosphate in the cytosol. Phosphatidate phosphatase (n-C14:0), no gene assigned.
- 1,2-Diacyl-sn-glycerol (ditetradecanoyl, n-C14:0) + ATP -> ADP + H+ + 1,2-ditetradecanoyl-sn-glycerol 3-phosphate in the cytosol. Diacylglycerol kinase (n-C14:0), encoded by IL_RS00455 [WP_011233352_1] or IL_RS08440 [WP_011234888_1].
- H+ + Phosphate + Cis-tetradec-7-enoyl-[acyl-carrier protein] (n-C14:1) -> Acyl carrier protein + Tetradecanoyl-phosphate (n-C14:1) in the cytosol. Acyl-(acyl carrier protein):phosphate acyltransferase (C14:1), encoded by acpP [WP_011234585_1] and plsX [WP_011234589_1].
- Glycerol 3-phosphate + Tetradecanoyl-phosphate (n-C14:1) -> 1-tetradec-7-enoyl-sn-glycerol 3-phosphate + H+ + Phosphate in the cytosol. Acyl-phosphate:glycerol-3-phosphate acyltransferase (C14:1), encoded by plsY [WP_011235197_1].
- 1-tetradec-7-enoyl-sn-glycerol 3-phosphate + Cis-tetradec-7-enoyl-[acyl-carrier protein] (n-C14:1) -> Acyl carrier protein + 1,2-ditetradec-7-enoyl-sn-glycerol 3-phosphate in the cytosol. 1-tetradec-7-enoyl-sn-glycerol 3-phosphate O-acyltransferase (n-C14:1) (EC 2.3.1.51), encoded by IL_RS00640 [WP_011233389_1] or IL_RS10040 [WP_011235180_1].
- CTP + H+ + 1,2-ditetradec-7-enoyl-sn-glycerol 3-phosphate -> CDP-1,2-ditetradec-7-enoylglycerol + Diphosphate in the cytosol. CDP-diacylglycerol synthetase (n-C14:1) (EC 2.7.7.41), encoded by IL_RS04280 [WP_011234091_1].
- CDP-1,2-ditetradec-7-enoylglycerol + Glycerol 3-phosphate -> CMP + H+ + Phosphatidylglycerophosphate (ditetradec-7-enoyl, n-C14:1) in the cytosol. Phosphatidylglycerol synthase (n-C14:1), encoded by pgsA [WP_011233905_1].
- H2O + Phosphatidylglycerophosphate (ditetradec-7-enoyl, n-C14:1) -> Phosphatidylglycerol (ditetradec-7-enoyl, n-C14:1) + Phosphate in the cytosol. Phosphatidylglycerol phosphate phosphatase (n-C14:1), encoded by IL_RS10985 [WP_011235367_1].
- CDP-1,2-ditetradec-7-enoylglycerol + L-Serine -> CMP + H+ + Phosphatidylserine (ditetradec-7-enoyl, n-C14:1) in the cytosol. Phosphatidylserine syntase (n-C14:1), no gene assigned.
- H+ + Phosphatidylserine (ditetradec-7-enoyl, n-C14:1) -> CO2 + Phosphatidylethanolamine (ditetradec-7-enoyl, n-C14:1) in the cytosol. Phosphatidylserine decarboxylase (n-C14:1), encoded by asd [WP_011235528_1].
- H2O + 1,2-ditetradec-7-enoyl-sn-glycerol 3-phosphate -> 1,2-Diacyl-sn-glycerol (ditetradec-7-enoyl, n-C14:1) + Phosphate in the cytosol. Phosphatidate phosphatase (n-C14:1), no gene assigned.
- 1,2-Diacyl-sn-glycerol (ditetradec-7-enoyl, n-C14:1) + ATP -> ADP + H+ + 1,2-ditetradec-7-enoyl-sn-glycerol 3-phosphate in the cytosol. Diacylglycerol kinase (n-C14:1), encoded by IL_RS00455 [WP_011233352_1] or IL_RS08440 [WP_011234888_1].
- H+ + Palmitoyl-ACP (n-C16:0ACP) + Phosphate -> Acyl carrier protein + Hexadecanoyl-phosphate (n-C16:0) in the cytosol. Acyl-(acyl carrier protein):phosphate acyltransferase (C16:0), encoded by acpP [WP_011234585_1] and plsX [WP_011234589_1].
- Glycerol 3-phosphate + Hexadecanoyl-phosphate (n-C16:0) -> 1-hexadecanoyl-sn-glycerol 3-phosphate + H+ + Phosphate in the cytosol. Acyl-phosphate:glycerol-3-phosphate acyltransferase (C16:0), encoded by plsY [WP_011235197_1].
- 1-hexadecanoyl-sn-glycerol 3-phosphate + Palmitoyl-ACP (n-C16:0ACP) -> Acyl carrier protein + 1,2-dihexadecanoyl-sn-glycerol 3-phosphate in the cytosol. 1-hexadecanoyl-sn-glycerol 3-phosphate O-acyltransferase (n-C16:0) (EC 2.3.1.51), encoded by IL_RS00640 [WP_011233389_1] or IL_RS10040 [WP_011235180_1] or IL_RS11010 [WP_011235372_1].
- CTP + H+ + 1,2-dihexadecanoyl-sn-glycerol 3-phosphate -> CDP-1,2-dihexadecanoylglycerol + Diphosphate in the cytosol. CDP-diacylglycerol synthetase (n-C16:0) (EC 2.7.7.41), encoded by IL_RS04280 [WP_011234091_1].
- CDP-1,2-dihexadecanoylglycerol + Glycerol 3-phosphate -> CMP + H+ + Phosphatidylglycerophosphate (dihexadecanoyl, n-C16:0) in the cytosol. Phosphatidylglycerol synthase (n-C16:0) (EC 2.7.8.5), encoded by pgsA [WP_011233905_1].
- H2O + Phosphatidylglycerophosphate (dihexadecanoyl, n-C16:0) -> Phosphatidylglycerol (dihexadecanoyl, n-C16:0) + Phosphate in the cytosol. Phosphatidylglycerol phosphate phosphatase (n-C16:0) (EC 3.1.3.27), encoded by IL_RS10985 [WP_011235367_1].
- CDP-1,2-dihexadecanoylglycerol + L-Serine -> CMP + H+ + Phosphatidylserine (dihexadecanoyl, n-C16:0) in the cytosol. Phosphatidylserine syntase (n-C16:0) (EC 2.7.8.8), encoded by pssA [WP_011234431_1].
- H+ + Phosphatidylserine (dihexadecanoyl, n-C16:0) -> CO2 + Phosphatidylethanolamine (dihexadecanoyl, n-C16:0) in the cytosol. Phosphatidylserine decarboxylase (n-C16:0) (EC 4.1.1.65), encoded by asd [WP_011235528_1].
- H2O + 1,2-dihexadecanoyl-sn-glycerol 3-phosphate -> 1,2-Diacyl-sn-glycerol (dihexadecanoyl, n-C16:0) + Phosphate in the cytosol. Phosphatidate phosphatase (n-C16:0) (EC 3.1.3.4), encoded by IL_RS13310 [WP_011235818_1].
- 1,2-Diacyl-sn-glycerol (dihexadecanoyl, n-C16:0) + ATP -> ADP + H+ + 1,2-dihexadecanoyl-sn-glycerol 3-phosphate in the cytosol. Diacylglycerol kinase (n-C16:0) (EC 2.7.1.107), encoded by IL_RS00455 [WP_011233352_1] or IL_RS08440 [WP_011234888_1].
- H+ + Cis-hexadec-9-enoyl-[acyl-carrier protein] (n-C16:1) + Phosphate -> Acyl carrier protein + Hexadecanoyl-phosphate (n-C16:1) in the cytosol. Acyl-(acyl carrier protein):phosphate acyltransferase (C16:1), encoded by acpP [WP_011234585_1] and plsX [WP_011234589_1].
- Glycerol 3-phosphate + Hexadecanoyl-phosphate (n-C16:1) -> 1-hexadec-9-enoyl-sn-glycerol 3-phosphate + H+ + Phosphate in the cytosol. Acyl-phosphate:glycerol-3-phosphate acyltransferase (C16:1), encoded by plsY [WP_011235197_1].
- 1-hexadec-9-enoyl-sn-glycerol 3-phosphate + Cis-hexadec-9-enoyl-[acyl-carrier protein] (n-C16:1) -> Acyl carrier protein + 1,2-dihexadec-9-enoyl-sn-glycerol 3-phosphate in the cytosol. 1-hexadec-7-enoyl-sn-glycerol 3-phosphate O-acyltransferase (n-C16:1) (EC 2.3.1.51), encoded by IL_RS00640 [WP_011233389_1] or IL_RS10040 [WP_011235180_1] or IL_RS11010 [WP_011235372_1].
- CTP + H+ + 1,2-dihexadec-9-enoyl-sn-glycerol 3-phosphate -> CDP-1,2-dihexadec-9-enoylglycerol + Diphosphate in the cytosol. CDP-diacylglycerol synthetase (n-C16:1) (EC 2.7.7.41), encoded by IL_RS04280 [WP_011234091_1].
- CDP-1,2-dihexadec-9-enoylglycerol + Glycerol 3-phosphate -> CMP + H+ + Phosphatidylglycerophosphate (dihexadec-9-enoyl, n-C16:1) in the cytosol. Phosphatidylglycerol synthase (n-C16:1) (EC 2.7.8.5), encoded by pgsA [WP_011233905_1].
- H2O + Phosphatidylglycerophosphate (dihexadec-9-enoyl, n-C16:1) -> Phosphatidylglycerol (dihexadec-9-enoyl, n-C16:1) + Phosphate in the cytosol. Phosphatidylglycerol phosphate phosphatase (n-C16:1) (EC 3.1.3.27), encoded by IL_RS10985 [WP_011235367_1].
- CDP-1,2-dihexadec-9-enoylglycerol + L-Serine -> CMP + H+ + Phosphatidylserine (dihexadec-9-enoyl, n-C16:1) in the cytosol. Phosphatidylserine syntase (n-C16:1) (EC 2.7.8.8), encoded by pssA [WP_011234431_1].
- H+ + Phosphatidylserine (dihexadec-9-enoyl, n-C16:1) -> CO2 + Phosphatidylethanolamine (dihexadec-9enoyl, n-C16:1) in the cytosol. Phosphatidylserine decarboxylase (n-C16:1) (EC 4.1.1.65), encoded by asd [WP_011235528_1].
- H+ + Octadecanoyl-ACP (n-C18:0ACP) + Phosphate -> Acyl carrier protein + Octadecanoyl-phosphate (n-C18:0) in the cytosol. Acyl-(acyl carrier protein):phosphate acyltransferase (C18:0), encoded by acpP [WP_011234585_1] and plsX [WP_011234589_1].
- Glycerol 3-phosphate + Octadecanoyl-phosphate (n-C18:0) -> 1-octadecanoyl-sn-glycerol 3-phosphate + H+ + Phosphate in the cytosol. Acyl-phosphate:glycerol-3-phosphate acyltransferase (C18:0), encoded by plsY [WP_011235197_1].
- 1-octadecanoyl-sn-glycerol 3-phosphate + Octadecanoyl-ACP (n-C18:0ACP) -> Acyl carrier protein + 1,2-dioctadecanoyl-sn-glycerol 3-phosphate in the cytosol. 1-octadecanoyl-sn-glycerol 3-phosphate O-acyltransferase (n-C18:0) (EC 2.3.1.51), encoded by IL_RS00640 [WP_011233389_1] or IL_RS10040 [WP_011235180_1] or IL_RS11010 [WP_011235372_1].
- CTP + H+ + 1,2-dioctadecanoyl-sn-glycerol 3-phosphate -> CDP-1,2-dioctadecanoylglycerol + Diphosphate in the cytosol. CDP-diacylglycerol synthetase (n-C18:0) (EC 2.7.7.41), encoded by IL_RS04280 [WP_011234091_1].
- CDP-1,2-dioctadecanoylglycerol + Glycerol 3-phosphate -> CMP + H+ + Phosphatidylglycerophosphate (dioctadecanoyl, n-C18:0) in the cytosol. Phosphatidylglycerol synthase (n-C18:0) (EC 2.7.8.5), encoded by pgsA [WP_011233905_1].
- H2O + Phosphatidylglycerophosphate (dioctadecanoyl, n-C18:0) -> Phosphatidylglycerol (dioctadecanoyl, n-C18:0) + Phosphate in the cytosol. Phosphatidylglycerol phosphate phosphatase (n-C18:0) (EC 3.1.3.27), encoded by IL_RS10985 [WP_011235367_1].
- CDP-1,2-dioctadecanoylglycerol + L-Serine -> CMP + H+ + Phosphatidylserine (dioctadecanoyl, n-C18:0) in the cytosol. Phosphatidylserine syntase (n-C18:0) (EC 2.7.8.8), encoded by pssA [WP_011234431_1].
- H+ + Phosphatidylserine (dioctadecanoyl, n-C18:0) -> CO2 + Phosphatidylethanolamine (dioctadecanoyl, n-C18:0) in the cytosol. Phosphatidylserine decarboxylase (n-C18:0) (EC 4.1.1.65), encoded by asd [WP_011235528_1].
- H2O + 1,2-dioctadecanoyl-sn-glycerol 3-phosphate -> 1,2-Diacyl-sn-glycerol (dioctadecanoyl, n-C18:0) + Phosphate in the cytosol. Phosphatidate phosphatase (n-C18:0), no gene assigned.
- 1,2-Diacyl-sn-glycerol (dioctadecanoyl, n-C18:0) + ATP -> ADP + H+ + 1,2-dioctadecanoyl-sn-glycerol 3-phosphate in the cytosol. Diacylglycerol kinase (n-C18:0), encoded by IL_RS00455 [WP_011233352_1] or IL_RS08440 [WP_011234888_1].
- H+ + Cis-octadec-11-enoyl-[acyl-carrier protein] (n-C18:1) + Phosphate -> Acyl carrier protein + Octadecanoyl-phosphate (n-C18:1) in the cytosol. Acyl-(acyl carrier protein):phosphate acyltransferase (C18:1), encoded by acpP [WP_011234585_1] and plsX [WP_011234589_1].
- Glycerol 3-phosphate + Octadecanoyl-phosphate (n-C18:1) -> 1-octadec-11-enoyl-sn-glycerol 3-phosphate + H+ + Phosphate in the cytosol. Acyl-phosphate:glycerol-3-phosphate acyltransferase (C18:1), encoded by plsY [WP_011235197_1].
- 1-octadec-11-enoyl-sn-glycerol 3-phosphate + Cis-octadec-11-enoyl-[acyl-carrier protein] (n-C18:1) -> Acyl carrier protein + 1,2-dioctadec-11-enoyl-sn-glycerol 3-phosphate in the cytosol. 1-octadec-7-enoyl-sn-glycerol 3-phosphate O-acyltransferase (n-C18:1) (EC 2.3.1.51), encoded by IL_RS00640 [WP_011233389_1] or IL_RS10040 [WP_011235180_1] or IL_RS11010 [WP_011235372_1].
- CTP + H+ + 1,2-dioctadec-11-enoyl-sn-glycerol 3-phosphate -> CDP-1,2-dioctadec-11-enoylglycerol + Diphosphate in the cytosol. CDP-diacylglycerol synthetase (n-C18:1) (EC 2.7.7.41), encoded by IL_RS04280 [WP_011234091_1].
- CDP-1,2-dioctadec-11-enoylglycerol + Glycerol 3-phosphate -> CMP + H+ + Phosphatidylglycerophosphate (dioctadec-11-enoyl, n-C18:1) in the cytosol. Phosphatidylglycerol synthase (n-C18:1) (EC 2.7.8.5), encoded by pgsA [WP_011233905_1].
- H2O + Phosphatidylglycerophosphate (dioctadec-11-enoyl, n-C18:1) -> Phosphatidylglycerol (dioctadec-11-enoyl, n-C18:1) + Phosphate in the cytosol. Phosphatidylglycerol phosphate phosphatase (n-C18:1) (EC 3.1.3.27), encoded by IL_RS10985 [WP_011235367_1].
- CDP-1,2-dioctadec-11-enoylglycerol + L-Serine -> CMP + H+ + Phosphatidylserine (dioctadec-11-enoyl, n-C18:1) in the cytosol. Phosphatidylserine syntase (n-C18:1) (EC 2.7.8.8), encoded by pssA [WP_011234431_1].
- H+ + Phosphatidylserine (dioctadec-11-enoyl, n-C18:1) -> CO2 + Phosphatidylethanolamine (dioctadec-11-enoyl, n-C18:1) in the cytosol. Phosphatidylserine decarboxylase (n-C18:1) (EC 4.1.1.65), encoded by asd [WP_011235528_1].
- Dihydroxyacetone phosphate + H+ + NADPH -> Glycerol 3-phosphate + NADP+ in the cytosol. Glycerol-3-phosphate dehydrogenase (NADP) (EC 1.1.1.94), encoded by gpsA [WP_011233499_1].
- Dodecanoyl-ACP (n-C12:0ACP) + Glycerol 3-phosphate -> 1-dodecanoyl-sn-glycerol 3-phosphate + Acyl carrier protein in the cytosol. Glycerol-3-phosphate acyltransferase (C12:0) (EC 2.3.1.15), encoded by plsB [WP_011233525_1] or (plsB [WP_011233525_1] and acpP [WP_011234585_1]).
- Glycerol 3-phosphate + Myristoyl-ACP (n-C14:0ACP) -> 1-tetradecanoyl-sn-glycerol 3-phosphate + Acyl carrier protein in the cytosol. Glycerol-3-phosphate acyltransferase (C14:0) (EC 2.3.1.15), encoded by plsB [WP_011233525_1] or (plsB [WP_011233525_1] and acpP [WP_011234585_1]).
- Glycerol 3-phosphate + Cis-tetradec-7-enoyl-[acyl-carrier protein] (n-C14:1) -> 1-tetradec-7-enoyl-sn-glycerol 3-phosphate + Acyl carrier protein in the cytosol. Glycerol-3-phosphate acyltransferase (C14:1) (EC 2.3.1.15), encoded by plsB [WP_011233525_1] or (plsB [WP_011233525_1] and acpP [WP_011234585_1]).
- Glycerol 3-phosphate + Palmitoyl-ACP (n-C16:0ACP) -> 1-hexadecanoyl-sn-glycerol 3-phosphate + Acyl carrier protein in the cytosol. Glycerol-3-phosphate acyltransferase (C16:0) (EC 2.3.1.15), encoded by plsB [WP_011233525_1] or (plsB [WP_011233525_1] and acpP [WP_011234585_1]).
- Glycerol 3-phosphate + Cis-hexadec-9-enoyl-[acyl-carrier protein] (n-C16:1) -> 1-hexadec-9-enoyl-sn-glycerol 3-phosphate + Acyl carrier protein in the cytosol. Glycerol-3-phosphate acyltransferase (C16:1) (EC 2.3.1.15), encoded by plsB [WP_011233525_1] or (plsB [WP_011233525_1] and acpP [WP_011234585_1]).
- Glycerol 3-phosphate + Octadecanoyl-ACP (n-C18:0ACP) -> 1-octadecanoyl-sn-glycerol 3-phosphate + Acyl carrier protein in the cytosol. Glycerol-3-phosphate acyltransferase (C18:0) (EC 2.3.1.15), encoded by plsB [WP_011233525_1] or (plsB [WP_011233525_1] and acpP [WP_011234585_1]).
- Glycerol 3-phosphate + Cis-octadec-11-enoyl-[acyl-carrier protein] (n-C18:1) -> 1-octadec-11-enoyl-sn-glycerol 3-phosphate + Acyl carrier protein in the cytosol. Glycerol-3-phosphate acyltransferase (C18:1) (EC 2.3.1.15), encoded by plsB [WP_011233525_1] or (plsB [WP_011233525_1] and acpP [WP_011234585_1]).
- Sn-Glycero-3-phosphocholine + H2O -> Choline + Glycerol 3-phosphate + H+ in the periplasm. Glycerophosphodiester phosphodiesterase (Glycerophosphocholine) (EC 3.1.4.46), encoded by glpQ [WP_011235390_1].
- Glycerophosphoserine + H2O -> Glycerol 3-phosphate + H+ + L-Serine in the periplasm. Glycerophosphodiester phosphodiesterase (Glycerophosphoserine) (EC 3.1.4.46), encoded by glpQ [WP_011235390_1].
- 2-dodecanoyl-sn-glycerol 3-phosphate + H2O -> Dodecanoate (n-C12:0) + Glycerol 3-phosphate + 2 H+ in the cytosol. Lysophospholipase L2 (2-acylglycerophosphotidate, n-C12:0) (EC 3.1.1.5), encoded by IL_RS12475 [WP_011235657_1].
- 2-Acyl-sn-glycero-3-phosphoethanolamine (n-C12:0) + ATP + Dodecanoate (n-C12:0) -> AMP + Phosphatidylethanolamine (didodecanoyl, n-C12:0) + Diphosphate in the cytosol. 2-acyl-glycerophospho-ethanolamine acyltransferase (n-C12:0), encoded by IL_RS00465 [WP_011233354_1].
- 2-Acyl-sn-glycero-3-phosphoglycerol (n-C12:0) + ATP + Dodecanoate (n-C12:0) -> AMP + Phosphatidylglycerol (didodecanoyl, n-C12:0) + Diphosphate in the cytosol. 2-acyl-glycerophospho-glycerol acyltransferase (n-C12:0), encoded by IL_RS00465 [WP_011233354_1].
- 2-tetradecanoyl-sn-glycerol 3-phosphate + H2O -> Glycerol 3-phosphate + 2 H+ + Tetradecanoate (n-C14:0) in the cytosol. Lysophospholipase L2 (2-acylglycerophosphotidate, n-C14:0) (EC 3.1.1.5), encoded by IL_RS12475 [WP_011235657_1].
- 2-Acyl-sn-glycero-3-phosphoethanolamine (n-C14:0) + ATP + Tetradecanoate (n-C14:0) -> AMP + Phosphatidylethanolamine (ditetradecanoyl, n-C14:0) + Diphosphate in the cytosol. 2-acyl-glycerophospho-ethanolamine acyltransferase (n-C14:0), encoded by IL_RS00465 [WP_011233354_1].
- 2-Acyl-sn-glycero-3-phosphoglycerol (n-C14:0) + ATP + Tetradecanoate (n-C14:0) -> AMP + Phosphatidylglycerol (ditetradecanoyl, n-C14:0) + Diphosphate in the cytosol. 2-acyl-glycerophospho-glycerol acyltransferase (n-C14:0), encoded by IL_RS00465 [WP_011233354_1].
- 2-tetradec-7-enoyl-sn-glycerol 3-phosphate + H2O -> Glycerol 3-phosphate + 2 H+ + Tetradecenoate (n-C14:1) in the cytosol. Lysophospholipase L2 (2-acylglycerophosphotidate, n-C14:1) (EC 3.1.1.5), encoded by IL_RS12475 [WP_011235657_1].
- 2-Acyl-sn-glycero-3-phosphoethanolamine (n-C14:1) + ATP + Tetradecenoate (n-C14:1) -> AMP + Phosphatidylethanolamine (ditetradec-7-enoyl, n-C14:1) + Diphosphate in the cytosol. 2-acyl-glycerophospho-ethanolamine acyltransferase (n-C14:1), encoded by IL_RS00465 [WP_011233354_1].
- 2-Acyl-sn-glycero-3-phosphoglycerol (n-C14:1) + ATP + Tetradecenoate (n-C14:1) -> AMP + Phosphatidylglycerol (ditetradec-7-enoyl, n-C14:1) + Diphosphate in the cytosol. 2-acyl-glycerophospho-glycerol acyltransferase (n-C14:1), encoded by IL_RS00465 [WP_011233354_1].
- 2-hexadecanoyl-sn-glycerol 3-phosphate + H2O -> Glycerol 3-phosphate + 2 H+ + Hexadecanoate (n-C16:0) in the cytosol. Lysophospholipase L2 (2-acylglycerophosphotidate, n-C16:0) (EC 3.1.1.5), encoded by IL_RS12475 [WP_011235657_1].
- 2-Acyl-sn-glycero-3-phosphoethanolamine (n-C16:0) + ATP + Hexadecanoate (n-C16:0) -> AMP + Phosphatidylethanolamine (dihexadecanoyl, n-C16:0) + Diphosphate in the cytosol. 2-acyl-glycerophospho-ethanolamine acyltransferase (n-C16:0) (EC 2.3.1.40), encoded by IL_RS00465 [WP_011233354_1].
- 2-Acyl-sn-glycero-3-phosphoglycerol (n-C16:0) + ATP + Hexadecanoate (n-C16:0) -> AMP + Phosphatidylglycerol (dihexadecanoyl, n-C16:0) + Diphosphate in the cytosol. 2-acyl-glycerophospho-glycerol acyltransferase (n-C16:0), encoded by IL_RS00465 [WP_011233354_1].
- 2-hexadec-9-enoyl-sn-glycerol 3-phosphate + H2O -> Glycerol 3-phosphate + 2 H+ + Hexadecenoate (n-C16:1) in the cytosol. Lysophospholipase L2 (2-acylglycerophosphotidate, n-C16:1), encoded by IL_RS12475 [WP_011235657_1].
- 2-Acyl-sn-glycero-3-phosphoethanolamine (n-C16:1) + ATP + Hexadecenoate (n-C16:1) -> AMP + Phosphatidylethanolamine (dihexadec-9enoyl, n-C16:1) + Diphosphate in the cytosol. 2-acyl-glycerophospho-ethanolamine acyltransferase (n-C16:1), encoded by IL_RS00465 [WP_011233354_1].
- 2-Acyl-sn-glycero-3-phosphoglycerol (n-C16:1) + ATP + Hexadecenoate (n-C16:1) -> AMP + Phosphatidylglycerol (dihexadec-9-enoyl, n-C16:1) + Diphosphate in the cytosol. 2-acyl-glycerophospho-glycerol acyltransferase (n-C16:1), encoded by IL_RS00465 [WP_011233354_1].
- 2-octadecanoyl-sn-glycerol 3-phosphate + H2O -> Glycerol 3-phosphate + 2 H+ + Octadecanoate (n-C18:0) in the cytosol. Lysophospholipase L2 (2-acylglycerophosphotidate, n-C18:0) (EC 3.1.1.5), encoded by IL_RS12475 [WP_011235657_1].
- 2-Acyl-sn-glycero-3-phosphoethanolamine (n-C18:0) + ATP + Octadecanoate (n-C18:0) -> AMP + Phosphatidylethanolamine (dioctadecanoyl, n-C18:0) + Diphosphate in the cytosol. 2-acyl-glycerophospho-ethanolamine acyltransferase (n-C18:0) (EC 2.3.1.40), encoded by IL_RS00465 [WP_011233354_1].
- 2-Acyl-sn-glycero-3-phosphoglycerol (n-C18:0) + ATP + Octadecanoate (n-C18:0) -> AMP + Phosphatidylglycerol (dioctadecanoyl, n-C18:0) + Diphosphate in the cytosol. 2-acyl-glycerophospho-glycerol acyltransferase (n-C18:0), encoded by IL_RS00465 [WP_011233354_1].